Pathway: ABC transporters - Candida orthopsilosis
KEGG pathway cot02010
Organism: Candida orthopsilosis (Eukaryotes > Fungi > Ascomycetes > Pichiomycetes)
The steps and any description are KEGG's general ones. This genome's genes are matched to them by orthology.
Class: Environmental Information Processing > Membrane transport

[Genes]
CORT_0A01380: Mdl1 ABC transporter [K05657]
CORT_0H02600: Mdl2 transporter [K05657]
CORT_0C03640: Hst6 ABC transporter [K05658; EC 7.6.2.2]
CORT_0H02380: Atm1 protein [K05662]
CORT_0A06770: Mlt1 vacuolar membrane transporter [K05665; EC 7.6.2.3]
CORT_0A06780: hypothetical protein [K05665; EC 7.6.2.3]
CORT_0C06570: Yor1 protein [K05665; EC 7.6.2.3]
CORT_0D05560: hypothetical protein [K05665; EC 7.6.2.3]
CORT_0D05730: ABC transporter [K05665; EC 7.6.2.3]
CORT_0D06690: hypothetical protein [K05665; EC 7.6.2.3]
CORT_0G02900: Ycf1 glutathione S-conjugate transporter [K05665; EC 7.6.2.3]
CORT_0A00470: Pxa1 transporter [K15628; EC 7.6.2.4]
CORT_0A05000: Pxa2 peroxisomal ABC transporter [K15628; EC 7.6.2.4]
CORT_0D05280: Adp1 ABC transporter [K05681]
CORT_0E03610: Cdr3 transporter [K08711]
CORT_0G00140: hypothetical protein [K08711]
CORT_0H02090: Snq2 protein [K08712]
